Coenzyme A biosynthesis in Helicobacter equorum

Class: Cofactor biosynthesis. Proteins placed by automatic annotation (unreviewed entries).

Sub-pathway: CoA from (R)-pantothenate
Step 1 of 5: pantothenate kinase (EC 2.7.1.33). Genes: coaX (CQA54_04705, A0A3D8IPS3)
  (R)-pantothenate + ATP = (R)-4'-phosphopantothenate + ADP + H(+) [RHEA:16373]
Step 3 of 5: phosphopantothenoylcysteine decarboxylase (EC 4.1.1.36); phosphopantothenate--cysteine ligase (CTP) (EC 6.3.2.5). Genes: coaBC (CQA54_01255, A0A3D8ITC8)
  N-[(R)-4-phosphopantothenoyl]-L-cysteine + H(+) = (R)-4'-phosphopantetheine + CO2 [RHEA:16793]
  (R)-4'-phosphopantothenate + L-cysteine + CTP = N-[(R)-4-phosphopantothenoyl]-L-cysteine + CMP + diphosphate + H(+) [RHEA:19397]
Step 4 of 5: pantetheine-phosphate adenylyltransferase (EC 2.7.7.3). Genes: coaD (CQA54_03620, A0A3D8ITN1)
  (R)-4'-phosphopantetheine + ATP + H(+) = 3'-dephospho-CoA + diphosphate [RHEA:19801]
Step 5 of 5: dephospho-CoA kinase (EC 2.7.1.24). Genes: coaE (CQA54_08490, A0A3D8IL56)
  3'-dephospho-CoA + ATP = ADP + CoA + H(+) [RHEA:18245]
